Phosphonate and phosphinate metabolism - Erwinia billingiae
KEGG pathway ebi00440
Organism: Erwinia billingiae (Prokaryotes > Bacteria > Enterobacteria > Erwinia)
The steps and any description are KEGG's general ones. This genome's genes are matched to them by orthology.
Class: Metabolism > Metabolism of other amino acids

Reactions
* Methylphosphonate => alpha-D-Ribose 1-methylphosphonate 5-triphosphate. ATP + Methylphosphonate <=> alpha-D-Ribose 1-methylphosphonate 5-triphosphate + Adenine (R10185, EC 2.7.8.37). Catalysed by alpha-D-ribose 1-methylphosphonate 5-triphosphate synthase subunit PhnL: phnL (EbC_27510); alpha-D-ribose 1-methylphosphonate 5-triphosphate synthase subunit PhnI: phnI (EbC_27540); alpha-D-ribose 1-methylphosphonate 5-triphosphate synthase subunit PhnH: phnH (EbC_27550); alpha-D-ribose 1-methylphosphonate 5-triphosphate synthase subunit PhnG: phnG (EbC_27560).
* alpha-D-Ribose 1-methylphosphonate 5-triphosphate => alpha-D-Ribose 1-methylphosphonate 5-phosphate. alpha-D-Ribose 1-methylphosphonate 5-triphosphate + H2O <=> alpha-D-Ribose 1-methylphosphonate 5-phosphate + Diphosphate (R10186, EC 3.6.1.63). Catalysed by alpha-D-ribose 1-methylphosphonate 5-triphosphate diphosphatase: phnM (EbC_27500).
* alpha-D-Ribose 1-methylphosphonate 5-phosphate => Methane + alpha-D-Ribose 1,2-cyclic phosphate 5-phosphate. alpha-D-Ribose 1-methylphosphonate 5-phosphate + S-Adenosyl-L-methionine + Reduced acceptor <=> alpha-D-Ribose 1,2-cyclic phosphate 5-phosphate + Methane + L-Methionine + 5'-Deoxyadenosine + Acceptor (R10204, EC 4.7.1.1). Catalysed by alpha-D-ribose 1-methylphosphonate 5-phosphate C-P lyase: phnJ (EbC_27530).
